Methane metabolism - Novosphingobium resinovorum
KEGG pathway nre00680
Organism: Novosphingobium resinovorum (Prokaryotes > Bacteria > Alphaproteobacteria > Novosphingobium)
Derived from the reference map by orthology, which does not show that the pathway is active here.
Class: Metabolism > Energy metabolism

Serine biosynthesis, glycerate-3P => serine (module M00020, complete in this genome)
1) 3-Phospho-D-glycerate => 3-Phosphonooxypyruvate. 3-Phospho-D-glycerate + NAD+ <=> 3-Phosphonooxypyruvate + NADH + H+ (R01513, EC 1.1.1.95). Catalysed by D-3-phosphoglycerate dehydrogenase / 2-oxoglutarate reductase: BES08_01340, BES08_20510.
2) 3-Phosphonooxypyruvate => O-Phospho-L-serine. O-Phospho-L-serine + 2-Oxoglutarate <=> 3-Phosphonooxypyruvate + L-Glutamate (R04173, EC 2.6.1.52). Catalysed by phosphoserine aminotransferase: BES08_01335.
3) O-Phospho-L-serine => L-Serine. O-Phospho-L-serine + H2O <=> L-Serine + Orthophosphate (R00582, EC 3.1.3.3). Catalysed by phosphoserine phosphatase: BES08_04355.

F420 biosynthesis, archaea (module M00378, partly present)
1) 5-Amino-6-(1-D-ribitylamino)uracil => 5-Amino-5-(4-hydroxybenzyl)-6-(D-ribitylimino)-5,6-dihydrouracil. 5-Amino-6-(1-D-ribitylamino)uracil + L-Tyrosine + S-Adenosyl-L-methionine <=> 5-Amino-5-(4-hydroxybenzyl)-6-(D-ribitylimino)-5,6-dihydrouracil + Iminoglycine + L-Methionine + 5'-Deoxyadenosine (R12161, EC 2.5.1.147). Catalysed by FO synthase: fbiC (BES08_02715), fbiC (BES08_26705).
2) 5-Amino-5-(4-hydroxybenzyl)-6-(D-ribitylimino)-5,6-dihydrouracil => 7,8-Didemethyl-8-hydroxy-5-deazariboflavin. 5-Amino-5-(4-hydroxybenzyl)-6-(D-ribitylimino)-5,6-dihydrouracil + S-Adenosyl-L-methionine <=> 7,8-Didemethyl-8-hydroxy-5-deazariboflavin + Ammonia + L-Methionine + 5'-Deoxyadenosine (R12162, EC 4.3.1.32). Catalysed by FO synthase: fbiC.
3) New starting compound: (2S)-2-Phospholactate => (2S)-Lactyl-2-diphospho-5'-guanosine. (2S)-2-Phospholactate + GTP <=> (2S)-Lactyl-2-diphospho-5'-guanosine + Diphosphate (R09397, EC 2.7.7.68). Catalysed by 2-phospho-L-lactate/phosphoenolpyruvate guanylyltransferase: BES08_26715, BES08_02695.
4) (2S)-Lactyl-2-diphospho-5'-guanosine + 7,8-Didemethyl-8-hydroxy-5-deazariboflavin => Coenzyme F420-0. 7,8-Didemethyl-8-hydroxy-5-deazariboflavin + (2S)-Lactyl-2-diphospho-5'-guanosine <=> Coenzyme F420-0 + GMP (R09398, EC 2.7.8.28). Catalysed by LPPG:FO 2-phospho-L-lactate transferase: BES08_26375, BES08_02710.
5) Coenzyme F420-0 => Coenzyme F420-1. Coenzyme F420-0 + GTP + L-Glutamate <=> Coenzyme F420-1 + GDP + Orthophosphate (R09399, EC 6.3.2.31). Catalysed by coenzyme F420-0:L-glutamate ligase / coenzyme F420-1:gamma-L-glutamate ligase: BES08_26370, BES08_02705.
6) Coenzyme F420-1 => Coenzyme F420. Coenzyme F420-1 + GTP + L-Glutamate <=> Coenzyme F420 + GDP + Orthophosphate (R09400, EC 6.3.2.34). Catalysed by coenzyme F420-0:L-glutamate ligase / coenzyme F420-1:gamma-L-glutamate ligase: BES08_26370, BES08_02705.

Further reactions
Glycine => L-Serine. 5,10-Methylenetetrahydrofolate + Glycine + H2O <=> Tetrahydrofolate + L-Serine (R00945, EC 2.1.2.1). Catalysed by glycine hydroxymethyltransferase: glyA (BES08_03480).
2-Phospho-D-glycerate <=> Phosphoenolpyruvate. 2-Phospho-D-glycerate <=> Phosphoenolpyruvate + H2O (R00658, EC 4.2.1.11). Catalysed by enolase 1/2/3: BES08_03565.
Phosphoenolpyruvate => Oxaloacetate. Orthophosphate + Oxaloacetate <=> H2O + Phosphoenolpyruvate + CO2 (R00345, EC 4.1.1.31). Catalysed by phosphoenolpyruvate carboxylase: BES08_09995.
Oxaloacetate => (S)-Malate. (S)-Malate + NAD+ <=> Oxaloacetate + NADH + H+ (R00342, EC 1.1.1.37). Catalysed by malate dehydrogenase: BES08_09050, BES08_29845.
5,10-Methylenetetrahydromethanopterin => 5-Methyl-5,6,7,8-tetrahydromethanopterin. 5,10-Methylenetetrahydromethanopterin + Reduced coenzyme F420 <=> 5-Methyl-5,6,7,8-tetrahydromethanopterin + Coenzyme F420 (R04464, EC 1.5.98.2). Catalysed by 5,10-methylenetetrahydromethanopterin reductase: BES08_26800.
Acetate <=> Acetyl phosphate. ATP + Acetate <=> ADP + Acetyl phosphate (R00315, EC 2.7.2.1). Catalysed by acetate kinase: BES08_30915, BES08_27185.
Acetyl phosphate <=> Acetyl-CoA. Acetyl-CoA + Orthophosphate <=> CoA + Acetyl phosphate (R00230, EC 2.3.1.8). Catalysed by phosphate acetyltransferase: BES08_30910, BES08_27190.
Acetate <=> Acetyl-CoA. ATP + Acetate + CoA <=> AMP + Diphosphate + Acetyl-CoA (R00235, EC 6.2.1.1). Catalysed by acetyl-CoA synthetase: BES08_04005, BES08_12070.
(2R)-3-Sulfolactate => 3-Sulfopyruvate. (2R)-3-Sulfolactate + NAD+ <=> 3-Sulfopyruvate + NADH + H+ (R07136, EC 1.1.1.37). Catalysed by malate dehydrogenase: BES08_09050, BES08_29845.
Glycerone phosphate <=> D-Fructose 1,6-bisphosphate. D-Fructose 1,6-bisphosphate <=> Glycerone phosphate + D-Glyceraldehyde 3-phosphate (R01068, EC 4.1.2.13). Catalysed by fructose-bisphosphate aldolase, class I: BES08_02670.
D-Fructose 1,6-bisphosphate => D-Fructose 6-phosphate. D-Fructose 1,6-bisphosphate + H2O <=> D-Fructose 6-phosphate + Orthophosphate (R00762, EC 3.1.3.11). Catalysed by fructose-1,6-bisphosphatase I: BES08_19190; fructose-1,6-bisphosphatase II / sedoheptulose-1,7-bisphosphatase: BES08_15390.
L-Serine => 5,10-Methylenetetrahydromethanopterin. L-Serine + 5,6,7,8-Tetrahydromethanopterin <=> 5,10-Methylenetetrahydromethanopterin + Glycine + H2O (R09099, EC 2.1.2.1). Catalysed by glycine hydroxymethyltransferase: glyA.
2-Phospho-D-glycerate <=> 3-Phospho-D-glycerate (R01518, EC 5.4.2.11). Catalysed by 2,3-bisphosphoglycerate-dependent phosphoglycerate mutase: gpmA (BES08_13455).
Phosphoenolpyruvate => Enolpyruvoyl-2-diphospho-5'-guanosine. Phosphoenolpyruvate + GTP <=> Enolpyruvoyl-2-diphospho-5'-guanosine + Diphosphate (R12646, EC 2.7.7.105). Catalysed by 2-phospho-L-lactate/phosphoenolpyruvate guanylyltransferase: BES08_26715, BES08_02695.
Enolpyruvoyl-2-diphospho-5'-guanosine + 7,8-Didemethyl-8-hydroxy-5-deazariboflavin => Dehydro coenzyme F420-0. Enolpyruvoyl-2-diphospho-5'-guanosine + 7,8-Didemethyl-8-hydroxy-5-deazariboflavin <=> GMP + Dehydro coenzyme F420-0 (R12648, EC 2.7.8.28). Catalysed by LPPG:FO 2-phospho-L-lactate transferase: BES08_26375, BES08_02710.
Coenzyme F420 => Coenzyme F420-3. ATP + Coenzyme F420 + L-Glutamate <=> ADP + Coenzyme F420-3 + Orthophosphate (R09401, EC 6.3.2.32). Catalysed by gamma-F420-2:alpha-L-glutamate ligase: BES08_00495.
Formaldehyde => Formate. Formaldehyde + NAD+ + H2O <=> Formate + NADH + H+ (R00604, EC 1.2.1.46). Catalysed by glutathione-independent formaldehyde dehydrogenase: BES08_26300.
S-(Hydroxymethyl)glutathione => S-Formylglutathione. S-(Hydroxymethyl)glutathione + NAD+ <=> S-Formylglutathione + NADH + H+ (R06983, EC 1.1.1.284). Catalysed by S-(hydroxymethyl)glutathione dehydrogenase / alcohol dehydrogenase: BES08_21850, BES08_26315.
S-Formylglutathione => Formate. S-Formylglutathione + H2O <=> Formate + Glutathione (R00527, EC 3.1.2.12). Catalysed by S-formylglutathione hydrolase: BES08_21840.

Modules complete in this genome
Serine biosynthesis, glycerate-3P => serine (M00020)
